Guanine degradation in Escherichia coli APEC O1

Class: Purine metabolism. Proteins placed by automatic annotation (unreviewed entries).

Sub-pathway: xanthine from guanine
Step 1 of 1: guanine deaminase (EC 3.5.4.3). Genes: ygfP (APECO1_3643, A0A0H2Z335)
  guanine + H2O + H(+) = xanthine + NH4(+) [RHEA:14665]
